Cell cycle organisation > mitosis and meiosis > metaphase to anaphase transition > Anaphase-Promoting Complex/Cyclosome (APC/C)-dependent ubiquitination > APC/C E3 ubiquitin protein ligase complex > arc lamp subcomplex > component APC7
Lolium perenne, MapMan bin assignment (PLAZA 5.0)

Identifier: 13.3.3.1.1.2.3
Parent bin: Cell cycle organisation > mitosis and meiosis > metaphase to anaphase transition > Anaphase-Promoting Complex/Cyclosome (APC/C)-dependent ubiquitination > APC/C E3 ubiquitin protein ligase complex > arc lamp subcomplex

Genes assigned to this bin (1):
- V3.Lp_chr1_0G3644
